# Cfhr1
Organism: Mus musculus (translated from human by orthology)
Identifier: Q61406

Regulation collected from pathway and interaction resources:
1. Binding partners, no direction known: Apoa1 [HPRD, SPIKE; PMID 8663389, 16189514]; Cfhr1 [HINT, IntAct; PMID 23487775, 23728178, 24260121, 25659429, 31273197, 33961781, 19528535]; Lbp [HPRD, MPPI; PMID 8663389]